L-valine biosynthesis in Synchytrium endobioticum

Class: Amino-acid biosynthesis. Proteins placed by automatic annotation (unreviewed entries).

Sub-pathway: L-valine from pyruvate
Step 1 of 4: acetolactate synthase (EC 2.2.1.6). Genes: SENM10 (SeMB42_g00010, A0A507DUN2)
  2 pyruvate + H(+) = (2S)-2-acetolactate + CO2 [RHEA:25249]

Not placed at a step:
Other members. Genes: SeMB42_g01339 (A0A507DMV5), ILV5 (SeMB42_g01340, A0A507DNV4)
